Pathway: Spliceosome - Spinacia oleracea (spinach)
KEGG pathway soe03040
Organism: Spinacia oleracea (spinach) (Eukaryotes > Plants > Eudicots > Goosefoot family)
Derived from the reference map by orthology, which does not show that the pathway is active here.
Only part of this genome's gene assignments is listed here.
Class: Genetic Information Processing > Transcription

After transcription, eukaryotic mRNA precursors contain protein-coding exons and noncoding introns. In the following splicing, introns are excised and exons are joined by a macromolecular complex, the spliceosome. The standard spliceosome is made up of five small nuclear ribonucleoproteins (snRNPs), U1, U2, U4, U5, and U6 snRNPs, and several spliceosome-associated proteins (SAPs). Spliceosomes are not a simple stable complex, but a dynamic family of particles that assemble on the mRNA precursor and help fold it into a conformation that allows transesterification to proceed. Various spliceosome forms (e.g. A-, B- and C-complexes) have been identified.

Genes:
  110778912: heat shock cognate 70 kDa protein-like [K03283]
  110781987: uncharacterized protein LOC110781987 [K03283]
  110781988: heat shock cognate 70 kDa protein-like [K03283]
  110781989: heat shock 70 kDa protein 18-like [K03283]
  110781990: heat shock cognate 70 kDa protein-like [K03283]
  110785563: stromal 70 kDa heat shock-related protein, chloroplastic [K03283]
  110785926: stromal 70 kDa heat shock-related protein, chloroplastic-like [K03283]
  110792092: chloroplast envelope membrane 70 kDa heat shock-related protein [K03283]
  110792094: heat shock cognate 70 kDa protein 2 [K03283]
  110796125: heat shock 70 kDa protein 18-like [K03283]
  110796127: heat shock 70 kDa protein 18-like [K03283]
  110796166: heat shock 70 kDa protein 18-like [K03283]
  110797721: heat shock cognate 70 kDa protein [K03283]
  110805004: heat shock cognate 70 kDa protein 2 [K03283]
  110788251: SNW domain-containing protein 1 [K06063]
  110797699: peptidyl-prolyl cis-trans isomerase CYP22 isoform X1 [K09567; EC 5.2.1.8]
  110788907: pre-mRNA-processing factor 19-like [K10599; EC 2.3.2.27]
  110788632: uncharacterized protein LOC110788632 [K11086]
  110805091: small nuclear ribonucleoprotein D1 [K11087]
  110805955: small nuclear ribonucleoprotein D3 [K11088]
  110800766: U1 small nuclear ribonucleoprotein A [K11091]
  110776161: U2 small nuclear ribonucleoprotein A' [K11092]
  110797806: U1 small nuclear ribonucleoprotein 70kDa [K11093]
  110800343: U2 small nuclear ribonucleoprotein B'' [K11094]
  110779682: small nuclear ribonucleoprotein D2 [K11096]
  110774996: small nuclear ribonucleoprotein G [K11099]
  110797181: U4/U6.U5 tri-snRNP-associated protein 1 [K11984]
  110776932: U6 snRNA-associated Sm-like protein LSm2 [K12621]
  110797006: U6 snRNA-associated Sm-like protein LSm3 [K12622]
  110788605: U6 snRNA-associated Sm-like protein LSm4 [K12623]
  110806136: U6 snRNA-associated Sm-like protein LSm5 [K12624]
  110788939: U6 snRNA-associated Sm-like protein LSm6 [K12625]
  110804330: sm-like protein LSM7 [K12626]
  110797524: peptidyl-prolyl cis-trans isomerase CYP18-2 isoform X1 [K12733; EC 5.2.1.8]
  110782541: DEAD-box ATP-dependent RNA helicase 42 [K12811; EC 5.6.2.7]
  110786772: DEAD-box ATP-dependent RNA helicase 15 [K12812; EC 5.6.2.7]
  110788839: DEAD-box ATP-dependent RNA helicase 15-like [K12812; EC 5.6.2.7]
  110776771: pre-mRNA-splicing factor ATP-dependent RNA helicase DEAH1-like [K12813; EC 5.6.2.6]
  110794845: pre-mRNA-splicing factor ATP-dependent RNA helicase DEAH1-like [K12813; EC 5.6.2.6]
  110794068: pre-mRNA-splicing factor ATP-dependent RNA helicase DEAH7 [K12815; EC 5.6.2.6]
  110794201: pre-mRNA-splicing factor ATP-dependent RNA helicase DEAH7-like [K12815; EC 5.6.2.6]
  110794260: pre-mRNA-splicing factor ATP-dependent RNA helicase DEAH7-like [K12815; EC 5.6.2.6]
  110790032: pre-mRNA-processing factor 17 [K12816]
  110799799: pre-mRNA-splicing factor 18 [K12817]
  110791758: ATP-dependent RNA helicase DEAH11, chloroplastic-like isoform X1 [K12818; EC 5.6.2.6]
  110794118: probable pre-mRNA-splicing factor ATP-dependent RNA helicase DEAH4 [K12818; EC 5.6.2.6]
  110794923: pre-mRNA-splicing factor ATP-dependent RNA helicase DEAH10 [K12818; EC 5.6.2.6]
  110805228: probable pre-mRNA-splicing factor ATP-dependent RNA helicase DEAH5 [K12818; EC 5.6.2.6]
  110794326: pre-mRNA-processing factor SLU7 [K12819]
  110776548: probable pre-mRNA-splicing factor ATP-dependent RNA helicase DEAH2 isoform X1 [K12820; EC 5.6.2.6]
  110804739: pre-mRNA-processing protein 40A-like [K12821]
  110782938: RNA-binding protein 25 [K12822]
  110785862: DEAD-box ATP-dependent RNA helicase 20 isoform X1 [K12823; EC 5.6.2.7]
  110791116: DEAD-box ATP-dependent RNA helicase 40-like [K12823; EC 5.6.2.7]
  110792556: DEAD-box ATP-dependent RNA helicase 20 [K12823; EC 5.6.2.7]
  110803722: ATP-dependent RNA helicase-like protein DB10 [K12823; EC 5.6.2.7]
  110787925: transcription elongation regulator 1 [K12824]
  110796115: splicing factor 3A subunit 1 [K12825]
  110804973: splicing factor 3A subunit 2 [K12826]
  110782993: uncharacterized protein LOC110782993 [K12828]
  110801030: uncharacterized protein LOC110801030 [K12828]
  110795667: splicing factor 3B subunit 2 [K12829]
  110774983: spliceosome-associated protein 130 A [K12830]
  110799407: pre-mRNA-splicing factor RSE1 isoform X1 [K12830]
  110779821: pre-mRNA branch site protein p14 [K12833]
  110777416: PHD finger-like domain-containing protein 5A [K12834]
  110776874: DEAD-box ATP-dependent RNA helicase 24 isoform X1 [K12835; EC 5.6.2.7]
  110783844: survival of motor neuron-related-splicing factor 30 [K12839]
  110798275: splicing factor 45 [K12840]
  110804836: U2-associated protein SR140 [K12842]
  110789644: U4/U6 small nuclear ribonucleoprotein PRP3 [K12843]
  110782930: U4/U6 small nuclear ribonucleoprotein PRP31 [K12844]
  110797033: uncharacterized protein LOC110797033 [K12845]
  110792341: U4/U6.U5 tri-snRNP-associated protein 3 [K12846]
  110792736: U4/U6.U5 tri-snRNP component SNU23 [K12848]
  110775426: pre-mRNA-splicing factor 38A [K12849]
  110797507: pre-mRNA-splicing factor 38B [K12850]
  110790093: 116 kDa U5 small nuclear ribonucleoprotein component [K12852]
  110782730: DExH-box ATP-dependent RNA helicase DExH12-like [K12854; EC 5.6.2.6]
  110802838: pre-mRNA-processing factor 6 [K12855]
  110784277: pre-mRNA-processing factor 8 [K12856]
  110805923: Prp8 binding protein [K12857]
  110803468: DEAD-box ATP-dependent RNA helicase 21 [K12858; EC 5.6.2.7]
  110782181: U5 snRNP protein, DIM1 family [K12859]
  110787235: cell division cycle 5-like protein [K12860]
  110797176: pre-mRNA-splicing factor SPF27 homolog [K12861]
  110805835: protein pleiotropic regulatory locus 1 [K12862]
  110801724: protein CWC15 [K12863]
  110776609: beta-catenin-like protein 1 [K12864]
  110804226: polyglutamine-binding protein 1 [K12865]
  110785053: pre-mRNA-splicing factor SYF1 [K12867]
  110800174: pre-mRNA-splicing factor SYF2 [K12868]
  110786449: uncharacterized protein LOC110786449 [K12869]
  110793904: uncharacterized protein LOC110793904 [K12869]
  110805907: pre-mRNA-splicing factor ISY1 [K12870]
  110796790: coiled-coil domain-containing protein 12 [K12871]
  110793043: pre-mRNA-splicing factor RBM22/SLT11 [K12872]
  110775069: bud site selection protein 31 [K12873]
  110776138: intron-binding protein aquarius [K12874]
  110786143: apoptotic chromatin condensation inducer in the nucleus [K12875]
  110801134: RNA-binding protein 8A [K12876]
  110799935: protein mago nashi homolog 2-like [K12877]
  110774872: THO complex subunit 1 [K12878]
  110783214: THO complex subunit 2 [K12879]
  110775856: THO complex subunit 3 [K12880]
  110785367: THO complex subunit 4D-like [K12881]
  110801283: nuclear cap-binding protein subunit 1 [K12882]
  110776411: nuclear cap-binding protein subunit 2 [K12883]
  110786262: serine/arginine-rich splicing factor SR30-like [K12890]
  110803327: serine/arginine-rich splicing factor RSZ22A-like isoform X1 [K12896]
  110784955: serine/arginine-rich splicing factor SR45a-like isoform X1 [K12897]
  110800971: eukaryotic initiation factor 4A-3 [K13025; EC 5.6.2.7]
  110800084: RNA-binding protein FUS [K13098]
  110797634: protein MOS2 [K13101]
  110803007: RNA-binding motif protein, X-linked 2 [K13107]
  110799612: FHA domain-containing protein DDL-like [K13108]
  110786718: THO complex subunit 5 [K13174]
  110791408: THO complex subunit 6 [K13175]
  110779180: THO complex subunit 7 [K13176]
  130460253: U1 spliceosomal RNA [K14276]
  130468173: U1 spliceosomal RNA [K14276]
  130460321: U2 spliceosomal RNA [K14277]
  130464670: U2 spliceosomal RNA [K14277]
  130466352: U2 spliceosomal RNA [K14277]
  130466359: U2 spliceosomal RNA [K14277]
  130466652: U2 spliceosomal RNA [K14277]
  130466699: U2 spliceosomal RNA [K14277]
  130462276: U5 spliceosomal RNA [K14279]
  130464772: U5 spliceosomal RNA [K14279]
  130464773: U5 spliceosomal RNA [K14279]
  130466383: U5 spliceosomal RNA [K14279]
  130466394: U5 spliceosomal RNA [K14279]
  130466398: U5 spliceosomal RNA [K14279]
  130466400: U5 spliceosomal RNA [K14279]
  130466406: U5 spliceosomal RNA [K14279]
  130466422: U6 spliceosomal RNA [K14280]
  110782485: pre-mRNA-splicing factor CWC25 [K28450]
  110778053: splicing factor YJU2 [K28527]
